One subsystem of AGORA2 Citrobacter amalonaticus YG8, a genome-scale metabolic model of Citrobacter amalonaticus YG8, version 2.01: 28 reactions and 33 genes.

reaction | equation | compartment | EC | gene rule | PMID
5-dehydro-D-gluconate reductase | 5-Dehydro-D-gluconate + H+ + NADPH ⇌ D-gluconate + NADP+ | cytosol | 1.1.1.69 | Citrobacter_amalonaticus_YG8__.RAST.CDS.2466 | -
gluconokinase | ATP + D-gluconate → 6-Phospho-D-gluconate + ADP + H+ | cytosol | 2.7.1.12 | Citrobacter_amalonaticus_YG8__.RAST.CDS.1986 or Citrobacter_amalonaticus_YG8__.RAST.CDS.2468 | -
6-phosphogluconate dehydratase | 6-Phospho-D-gluconate → 2-Dehydro-3-deoxy-D-gluconate 6-phosphate + H2O | cytosol | 4.2.1.12 | Citrobacter_amalonaticus_YG8__.RAST.CDS.937 | -
2-dehydro-3-deoxy-phosphogluconate aldolase | 2-Dehydro-3-deoxy-D-gluconate 6-phosphate → Glyceraldehyde 3-phosphate + Pyruvate | cytosol | 4.1.2.14 | - | -
2-Deoxy-D-ribose-5-phosphate acetaldehyde-lyase | 2-deoxy-D-ribose 5-phosphate(2-) ⇌ Acetaldehyde + Glyceraldehyde 3-phosphate | cytosol | 4.1.2.4 | Citrobacter_amalonaticus_YG8__.RAST.CDS.2588 | -
Transaldolase | Glyceraldehyde 3-phosphate + Sedoheptulose 7-phosphate ⇌ D-Erythrose 4-phosphate + D-Fructose 6-phosphate | cytosol | 2.2.1.2 | Citrobacter_amalonaticus_YG8__.RAST.CDS.4029 or Citrobacter_amalonaticus_YG8__.RAST.CDS.3445 or Citrobacter_amalonaticus_YG8__.RAST.CDS.1158 or Citrobacter_amalonaticus_YG8__.RAST.CDS.2962 | -
Sedoheptulose 1,7-bisphosphate D-glyceraldehyde-3-phosphate-lyase | Sedoheptulose 1,7-bisphosphate ⇌ Dihydroxyacetone phosphate + D-Erythrose 4-phosphate | cytosol | 4.1.2.13 | (Citrobacter_amalonaticus_YG8__.RAST.CDS.3597 or Citrobacter_amalonaticus_YG8__.RAST.CDS.3473) or Citrobacter_amalonaticus_YG8__.RAST.CDS.4441 | -
Transketolase | D-Erythrose 4-phosphate + D-xylulose 5-phosphate(2-) ⇌ D-Fructose 6-phosphate + Glyceraldehyde 3-phosphate | cytosol | 2.2.1.1 | (Citrobacter_amalonaticus_YG8__.RAST.CDS.3482 or Citrobacter_amalonaticus_YG8__.RAST.CDS.2963) or Citrobacter_amalonaticus_YG8__.RAST.CDS.3783 or Citrobacter_amalonaticus_YG8__.RAST.CDS.3782 | -
Transketolase | alpha-D-Ribose 5-phosphate + D-xylulose 5-phosphate(2-) ⇌ Glyceraldehyde 3-phosphate + Sedoheptulose 7-phosphate | cytosol | 2.2.1.1 | (Citrobacter_amalonaticus_YG8__.RAST.CDS.2963 or Citrobacter_amalonaticus_YG8__.RAST.CDS.3482) or Citrobacter_amalonaticus_YG8__.RAST.CDS.3783 or Citrobacter_amalonaticus_YG8__.RAST.CDS.3782 | -
ATPSedoheptulose 7-phosphate 1-phosphotransferase | ATP + Sedoheptulose 7-phosphate → ADP + H+ + Sedoheptulose 1,7-bisphosphate | cytosol | 2.7.1.11 | Citrobacter_amalonaticus_YG8__.RAST.CDS.1226 or Citrobacter_amalonaticus_YG8__.RAST.CDS.1195 | -
Phosphogluconate Dehydrogenase | 6-Phospho-D-gluconate + NADP+ → CO2 + NADPH + D-ribulose 5-phosphate(2-) | cytosol | 1.1.1.351, 1.1.1.44 | Citrobacter_amalonaticus_YG8__.RAST.CDS.4392 | -
Ribulose 5-Phosphate 3-Epimerase | D-ribulose 5-phosphate(2-) ⇌ D-xylulose 5-phosphate(2-) | cytosol | 5.1.3.1 | Citrobacter_amalonaticus_YG8__.RAST.CDS.2499 or Citrobacter_amalonaticus_YG8__.RAST.CDS.2039 | -
Ribose-5-Phosphate Isomerase | alpha-D-Ribose 5-phosphate ⇌ D-ribulose 5-phosphate(2-) | cytosol | 5.3.1.6 | Citrobacter_amalonaticus_YG8__.RAST.CDS.2600 | -
phosphogluconate dehydrogenase, NAD-dependent | 6-Phospho-D-gluconate + NAD+ → CO2 + NADH + D-ribulose 5-phosphate(2-) | cytosol | - | Citrobacter_amalonaticus_YG8__.RAST.CDS.4392 | -
Deoxyribokinase | ATP + 2-deoxy-D-ribose → 2-deoxy-D-ribose 5-phosphate(2-) + ADP + H+ | cytosol | 2.7.1.15 | Citrobacter_amalonaticus_YG8__.RAST.CDS.1616 or Citrobacter_amalonaticus_YG8__.RAST.CDS.3598 or Citrobacter_amalonaticus_YG8__.RAST.CDS.1689 | -
2-Deoxy-D-Ribose 1-Phosphate 1, 5-Phosphomutase Ec:5.4.2.7 | 2-Deoxy-D-ribose 1-phosphate ⇌ 2-deoxy-D-ribose 5-phosphate(2-) | cytosol | 5.4.2.7 | Citrobacter_amalonaticus_YG8__.RAST.CDS.2590 | -
beta-D-Glucose-6-phosphateNADP+ 1-oxoreductase | beta-D-glucose 6-phosphate + NADP+ ⇌ 6-phospho-D-glucono-1,5-lactone + H+ + NADPH | cytosol | 1.1.1.49 | Citrobacter_amalonaticus_YG8__.RAST.CDS.938 | -
6-Phosphogluconolactonase | 6-phospho-D-glucono-1,5-lactone + H2O → 6-Phospho-D-gluconate + H+ | cytosol | 3.1.1.31 | Citrobacter_amalonaticus_YG8__.RAST.CDS.3966 | -
glucose 6-phosphate dehydrogenase | D-Glucose 6-phosphate + NADP+ → 6-phospho-D-glucono-1,5-lactone + H+ + NADPH | cytosol | - | Citrobacter_amalonaticus_YG8__.RAST.CDS.938 | -
Glucose dehydrogenase (ubiquinone-8 as acceptor), periplasmatic | D-glucose [periplasm] + H2O [periplasm] + Ubiquinone-8 [cytosol] → D-gluconate [periplasm] + H+ [periplasm] + Ubiquinol-8 [cytosol] | several | - | - | -
L-idonate 5-dehydrogenase | 5-Dehydro-D-gluconate + H+ + NADH ⇌ L-Idonate + NAD+ | cytosol | 1.1.1.264 | Citrobacter_amalonaticus_YG8__.RAST.CDS.2467 | -
L-indonate 5-dehydrogenase (NADP) | 5-Dehydro-D-gluconate + H+ + NADPH → L-Idonate + NADP+ | cytosol | 1.1.1.264 | Citrobacter_amalonaticus_YG8__.RAST.CDS.2467 | -
Phosphopentomutase | alpha-D-Ribose 1-phosphate ⇌ alpha-D-Ribose 5-phosphate | cytosol | 5.4.2.-, 5.4.2.2, 5.4.2.7 | Citrobacter_amalonaticus_YG8__.RAST.CDS.2590 | -
Phosphoribosylpyrophosphate Synthetase | ATP + alpha-D-Ribose 5-phosphate ⇌ AMP + H+ + 5-Phospho-alpha-D-ribose 1-diphosphate | cytosol | 2.7.6.1 | Citrobacter_amalonaticus_YG8__.RAST.CDS.820 | -
Ribokinase | ATP + D-ribose → ADP + H+ + alpha-D-Ribose 5-phosphate | cytosol | 2.7.1.15 | Citrobacter_amalonaticus_YG8__.RAST.CDS.1689 or Citrobacter_amalonaticus_YG8__.RAST.CDS.3598 or Citrobacter_amalonaticus_YG8__.RAST.CDS.1616 | -
D-Ribulokinase | ATP + D-ribulose → ADP + H+ + D-ribulose 5-phosphate(2-) | cytosol | 2.7.1.47 | Citrobacter_amalonaticus_YG8__.RAST.CDS.3377 or Citrobacter_amalonaticus_YG8__.RAST.CDS.3086 | -
L-ribulokinase (L-ribulose) | ATP + L-Ribulose → ADP + H+ + L-Ribulose 5-phosphate | cytosol | 2.7.1.16 | Citrobacter_amalonaticus_YG8__.RAST.CDS.3377 | -
Xylulokinase | ATP + D-xylulose → ADP + H+ + D-xylulose 5-phosphate(2-) | cytosol | 2.7.1.17 | Citrobacter_amalonaticus_YG8__.RAST.CDS.1859 | -

Genes: Citrobacter_amalonaticus_YG8__.RAST.CDS.2466, Citrobacter_amalonaticus_YG8__.RAST.CDS.1616, Citrobacter_amalonaticus_YG8__.RAST.CDS.3598, Citrobacter_amalonaticus_YG8__.RAST.CDS.1689, Citrobacter_amalonaticus_YG8__.RAST.CDS.2588, Citrobacter_amalonaticus_YG8__.RAST.CDS.937, Citrobacter_amalonaticus_YG8__.RAST.CDS.3597, Citrobacter_amalonaticus_YG8__.RAST.CDS.3473, Citrobacter_amalonaticus_YG8__.RAST.CDS.4441, Citrobacter_amalonaticus_YG8__.RAST.CDS.938, Citrobacter_amalonaticus_YG8__.RAST.CDS.4392, Citrobacter_amalonaticus_YG8__.RAST.CDS.1986, Citrobacter_amalonaticus_YG8__.RAST.CDS.2468, Citrobacter_amalonaticus_YG8__.RAST.CDS.2467, Citrobacter_amalonaticus_YG8__.RAST.CDS.1226, Citrobacter_amalonaticus_YG8__.RAST.CDS.1195, Citrobacter_amalonaticus_YG8__.RAST.CDS.3966, Citrobacter_amalonaticus_YG8__.RAST.CDS.2590, Citrobacter_amalonaticus_YG8__.RAST.CDS.820, Citrobacter_amalonaticus_YG8__.RAST.CDS.3377, Citrobacter_amalonaticus_YG8__.RAST.CDS.3086, Citrobacter_amalonaticus_YG8__.RAST.CDS.2499, Citrobacter_amalonaticus_YG8__.RAST.CDS.2039, Citrobacter_amalonaticus_YG8__.RAST.CDS.2600, Citrobacter_amalonaticus_YG8__.RAST.CDS.4029, Citrobacter_amalonaticus_YG8__.RAST.CDS.3445, Citrobacter_amalonaticus_YG8__.RAST.CDS.1158, Citrobacter_amalonaticus_YG8__.RAST.CDS.2962, Citrobacter_amalonaticus_YG8__.RAST.CDS.2963, Citrobacter_amalonaticus_YG8__.RAST.CDS.3482, Citrobacter_amalonaticus_YG8__.RAST.CDS.3783, Citrobacter_amalonaticus_YG8__.RAST.CDS.3782, Citrobacter_amalonaticus_YG8__.RAST.CDS.1859

Subsystem: Pentose phosphate pathway